Pathway: Exopolysaccharide biosynthesis - Rhodoferax lithotrophicus
KEGG pathway rlh00543
Organism: Rhodoferax lithotrophicus (Prokaryotes > Bacteria > Betaproteobacteria > Rhodoferax)
Projected from a reference pathway through KEGG orthologs, so not all of it need apply to this organism.
Only part of this genome's gene assignments is listed here.
Class: Metabolism > Glycan biosynthesis and metabolism

Extracellular polysaccharides or exopolysaccharides (EPS) are diverse macromolecules synthesized by microorganisms and secreted into the surrounding environment. Major parts of biofilms for bacterial communities are formed by exopolysaccharides, such as colonic acid, alginate, Psl polysaccharide, poly-N-acetyl-glucosamine and vibrio polysaccharide. Other examples of EPSs include amylovoran and stewartan in plant-pathogenic bacteria, as well as industrially used xanthan.

Genes:
  MIZ03_3131: 2,3,4,5-tetrahydropyridine-2,6-dicarboxylate N-acetyltransferase [K00640; EC 2.3.1.30]
  MIZ03_3628: peptidoglycan O-acetyltransferase [K19294]
